Organism: Megamonas hypermegale NCTC10570, genome GCF_900187035.1 (Negativicutes); 4 of 7 orthologous groups of one pathway present.

- NrdD, Anaerobic ribonucleoside-triphosphate reductase (COG1328; EC 1.1.98.6): CKV65_RS00070 (WP_027889514.1, 758 aa)
  a ribonucleoside 5'-triphosphate + formate + H(+) = a 2'-deoxyribonucleoside 5'-triphosphate + CO2 + H2O
- Dut, dUTP pyrophosphatase (dUTPase) (COG0756; EC 3.6.1.23): CKV65_RS04690 (WP_027890798.1, 149 aa)
  dUTP + H2O = dUMP + diphosphate + H(+)
- ThyX, Thymidylate synthase, FAD-dependent (COG1351; EC 2.1.1.148): CKV65_RS04110 (WP_027890694.1, 228 aa)
  dUMP + (6R)-5,10-methylene-5,6,7,8-tetrahydrofolate + NADPH + H(+) = dTMP + (6S)-5,6,7,8-tetrahydrofolate + NADP(+)
- Tmk, Thymidylate kinase (COG0125; EC 2.7.4.9): CKV65_RS01225 (WP_027890501.1, 222 aa)
  dTMP + ATP = dTDP + ADP
Not found in this genome: Dcd (COG0717), Dut2 (COG4508), ThyA (COG0207)

Pathway or system: Thymidylate biosynthesis.
